# RNA processing > RNA modification > tRNA methylation > tRNA guanosine-methyltransferase (TRM10)

Organism: Trifolium pratense
Source: MapMan bin assignment (PLAZA 5.0)

Genes assigned to this bin (1):
- TPR.G17550

Identifier: 16.5.7.11
Parent bin: RNA processing > RNA modification > tRNA methylation
